Organism: Zea mays
Source: MapMan bin assignment (PLAZA 5.0)

Genes assigned to this bin (1):
- LOC100191244 (uncharacterized LOC100191244)

MapMan bin: Secondary metabolism > terpenoids > terpene biosynthesis > isopentenyl phosphate kinase
Identifier: 9.1.4.1
Parent bin: Secondary metabolism > terpenoids > terpene biosynthesis
